L-lysine biosynthesis via DAP pathway in Pontivivens nitratireducens

Class: Amino-acid biosynthesis. Proteins placed by automatic annotation (unreviewed entries).

Sub-pathway: (S)-tetrahydrodipicolinate from L-aspartate
Step 1 of 4: aspartate kinase (EC 2.7.2.4). Genes: G8E03_04080 (A0A6G7VJ09)
  L-aspartate + ATP = 4-phospho-L-aspartate + ADP [RHEA:23776]
Step 2 of 4: aspartate-semialdehyde dehydrogenase (EC 1.2.1.11). Genes: asd (G8E03_01310, A0A6G7VI25)
  L-aspartate 4-semialdehyde + phosphate + NADP(+) = 4-phospho-L-aspartate + NADPH + H(+) [RHEA:24284]
Step 3 of 4: 4-hydroxy-tetrahydrodipicolinate synthase (EC 4.3.3.7). Genes: dapA (G8E03_04525, A0A6G7VJ89)
  L-aspartate 4-semialdehyde + pyruvate = (2S,4S)-4-hydroxy-2,3,4,5-tetrahydrodipicolinate + H2O + H(+) [RHEA:34171]
Step 4 of 4: 4-hydroxy-tetrahydrodipicolinate reductase (EC 1.17.1.8). Genes: dapB (G8E03_04590, A0A6G7VJ29)
  (S)-2,3,4,5-tetrahydrodipicolinate + NAD(+) + H2O = (2S,4S)-4-hydroxy-2,3,4,5-tetrahydrodipicolinate + NADH + H(+) [RHEA:35323]
  (S)-2,3,4,5-tetrahydrodipicolinate + NADP(+) + H2O = (2S,4S)-4-hydroxy-2,3,4,5-tetrahydrodipicolinate + NADPH + H(+) [RHEA:35331]

Sub-pathway: LL-2,6-diaminopimelate from (S)-tetrahydrodipicolinate (succinylase route)
Step 1 of 3: 2,3,4,5-tetrahydropyridine-2,6-dicarboxylate N-succinyltransferase (EC 2.3.1.117). Genes: dapD (G8E03_09240, A0A6G7VM51)
  (S)-2,3,4,5-tetrahydrodipicolinate + succinyl-CoA + H2O = (S)-2-succinylamino-6-oxoheptanedioate + CoA [RHEA:17325]
Step 3 of 3: succinyl-diaminopimelate desuccinylase (EC 3.5.1.18). Genes: dapE (G8E03_09265, A0A6G7VM06)
  N-succinyl-(2S,6S)-2,6-diaminopimelate + H2O = (2S,6S)-2,6-diaminopimelate + succinate [RHEA:22608]

Sub-pathway: DL-2,6-diaminopimelate from LL-2,6-diaminopimelate
Step 1 of 1: diaminopimelate epimerase (EC 5.1.1.7). Genes: dapF (G8E03_11205, A0A6G7VPU2)
  (2S,6S)-2,6-diaminopimelate = meso-2,6-diaminopimelate [RHEA:15393]

Sub-pathway: L-lysine from DL-2,6-diaminopimelate
Step 1 of 1: diaminopimelate decarboxylase (EC 4.1.1.20). Genes: lysA (G8E03_06185, A0A6G7VKC4)
  meso-2,6-diaminopimelate + H(+) = L-lysine + CO2 [RHEA:15101]
